Thiamine diphosphate biosynthesis in Myroides guanonis

Class: Cofactor biosynthesis. Proteins placed by automatic annotation (unreviewed entries).

Sub-pathway: thiamine phosphate from 4-amino-2-methyl-5-diphosphomethylpyrimidine and 4-methyl-5-(2-phosphoethyl)-thiazole
Step 1 of 1: thiamine phosphate synthase (EC 2.5.1.3). Genes: thiE (SAMN04487893_11226, A0A1I3T2T0)
  4-methyl-5-(2-phosphooxyethyl)-thiazole + 4-amino-2-methyl-5-(diphosphooxymethyl)pyrimidine + H(+) = thiamine phosphate + diphosphate [RHEA:22328]
  2-[(2R,5Z)-2-carboxy-4-methylthiazol-5(2H)-ylidene]ethyl phosphate + 4-amino-2-methyl-5-(diphosphooxymethyl)pyrimidine + 2 H(+) = thiamine phosphate + CO2 + diphosphate [RHEA:47844]
  2-(2-carboxy-4-methylthiazol-5-yl)ethyl phosphate + 4-amino-2-methyl-5-(diphosphooxymethyl)pyrimidine + 2 H(+) = thiamine phosphate + CO2 + diphosphate [RHEA:47848]

Sub-pathway: thiamine diphosphate from thiamine phosphate
Step 1 of 1: thiamine-phosphate kinase (EC 2.7.4.16). Genes: thiL (SAMN04487893_110105, A0A1I3SHY0)
  thiamine phosphate + ATP = thiamine diphosphate + ADP [RHEA:15913]

Not placed at a step:
Member: phosphomethylpyrimidine synthase (EC 4.1.99.17). Genes: thiC (SAMN04487893_11223, A0A1I3T442)
  5-amino-1-(5-phospho-beta-D-ribosyl)imidazole + S-adenosyl-L-methionine = 4-amino-2-methyl-5-(phosphooxymethyl)pyrimidine + CO + 5'-deoxyadenosine + formate + L-methionine + 3 H(+) [RHEA:24840]
Member: thiazole synthase (EC 2.8.1.10). Genes: thiG (SAMN04487893_11227, A0A1I3T218)
  [ThiS sulfur-carrier protein]-C-terminal-Gly-aminoethanethioate + 2-iminoacetate + 1-deoxy-D-xylulose 5-phosphate = [ThiS sulfur-carrier protein]-C-terminal Gly-Gly + 2-[(2R,5Z)-2-carboxy-4-methylthiazol-5(2H)-ylidene]ethyl phosphate + 2 H2O + H(+) [RHEA:26297]
